Tetrahydrofolate interconversion in Mitsuokella multacida DSM 20544

Class: One-carbon metabolism. Proteins placed by automatic annotation (unreviewed entries).

Member: glycine hydroxymethyltransferase (EC 2.1.2.1). Genes: glyA (MITSMUL_05620, C9KQR8)
  (6R)-5,10-methylene-5,6,7,8-tetrahydrofolate + glycine + H2O = (6S)-5,6,7,8-tetrahydrofolate + L-serine [RHEA:15481]
Member: formate--tetrahydrofolate ligase (EC 6.3.4.3). Genes: fhs (MITSMUL_04742, C9KNQ2)
  (6S)-5,6,7,8-tetrahydrofolate + formate + ATP = (6R)-10-formyltetrahydrofolate + ADP + phosphate [RHEA:20221]
Member: methylenetetrahydrofolate dehydrogenase (NADP(+)) (EC 1.5.1.5); methenyltetrahydrofolate cyclohydrolase (EC 3.5.4.9). Genes: folD (MITSMUL_04741, C9KNQ1)
  (6R)-5,10-methylene-5,6,7,8-tetrahydrofolate + NADP(+) = (6R)-5,10-methenyltetrahydrofolate + NADPH [RHEA:22812]
  (6R)-5,10-methenyltetrahydrofolate + H2O = (6R)-10-formyltetrahydrofolate + H(+) [RHEA:23700]
Other members. Genes: MITSMUL_04744 (C9KNQ4)
